Phosphatidylcholine biosynthesis in Marchantia polymorpha subsp. ruderalis

Class: Phospholipid metabolism. Proteins placed by automatic annotation (unreviewed entries).

Other members. Genes: AXG93_1200s1140 (A0A176WKU5)
